Carbohydrate-active enzymes of one genome, by CAZy family (locus or protein name [GenBank protein]).
Glycoside Hydrolases (GH) in 50 proteins; GlycosylTransferases (GT) in 78 proteins; Polysaccharide Lyases (PL) in 1 proteins; Carbohydrate Esterases (CE) in 4 proteins; Auxiliary Activitys (AA) in 1 proteins; Carbohydrate-Binding Modules (CBM) in 12 proteins

GH2 (1): FPJ27_10450 [QRR06795.1]
GH3 (3): FPJ27_32495 [QRR10853.1]; FPJ27_25230 (NagZ) [QRR09560.1]; FPJ27_10365 [QRR06784.1]
GH8 (1): FPJ27_26690 (BcsZ) [QRR09813.1]
GH13 (2): FPJ27_02725 (TreS) [QRR05741.1]; FPJ27_02750 (TreY) [QRR05392.1]
GH15 (1): FPJ27_32060 [QRR10777.1]
GH17+GT2 (1): FPJ27_37155 [QRR11827.1]
GH18+CBM5+CBM5 (1): FPJ27_28245 [QRR10091.1]
GH19 (2): FPJ27_15340 [QRR07638.1]; FPJ27_11895 [QRR07061.1]
GH20 (1): FPJ27_34680 [QRR11266.1]
GH23 (3): FPJ27_17090 [QRR07943.1]; FPJ27_24190 [QRR09374.1]; FPJ27_35890 [QRR11493.1]
GH23+CBM50+CBM50 (1): FPJ27_25980 [QRR09696.1]
GH24 (1): FPJ27_08690 [QRR06482.1]
GH28 (1): FPJ27_19420 [QRR08354.1]
GH31 (1): FPJ27_10135 [QRR06738.1]
GH32 (1): FPJ27_10800 [QRR06859.1]
GH37 (1): FPJ27_14290 (TreA) [QRR07485.1]
GH42 (1): FPJ27_19560 [QRR08380.1]
GH68 (1): FPJ27_10805 [QRR06860.1]
GH73 (1): FPJ27_35800 (FlgJ) [QRR11476.1]
GH74 (1): FPJ27_15785 [QRR07711.1]
GH77 (1): FPJ27_02745 (MalQ) [QRR05391.1]
GH87 (2): FPJ27_32345 (fragment) [QRR11718.1]; FPJ27_10420 [QRR06791.1]
GH92 (1): FPJ27_05565 (fragment) [QRR05946.1]
GH102 (1): FPJ27_22170 [QRR09007.1]
GH103 (1): FPJ27_24800 (MltB) [QRR09479.1]
GH163 (1): FPJ27_03940 [QRR05753.1]
GH171 (1): FPJ27_01780 [QRR05729.1]
GH176 (1): FPJ27_15970 [QRR07741.1]
GHnc (7): FPJ27_36950 [QRR11798.1]; FPJ27_15070 [QRR07601.1]; FPJ27_36860 [QRR11780.1]; FPJ27_14180 [QRR07463.1]; FPJ27_20075 [QRR08644.1]; FPJ27_26585 [QRR09795.1]; FPJ27_29685 (MltG) [QRR10359.1]
GHnc+GH13 (1): FPJ27_02720 [QRR05387.1]
GT1 (3): FPJ27_16820 [QRR07897.1]; FPJ27_29035 [QRR10236.1]; FPJ27_07345 [QRR06262.1]
GT2 (21): FPJ27_09825 (PgaC) [QRR06685.1]; FPJ27_10295 [QRR06770.1]; FPJ27_03330 [QRR05500.1]; FPJ27_16810 [QRR07895.1]; FPJ27_23940 [QRR09327.1]; FPJ27_09485 [QRR06623.1]; FPJ27_31980 [QRR10764.1]; FPJ27_03955 [QRR05610.1]; FPJ27_01120 [QRR05112.1]; FPJ27_15550 [QRR07676.1]; FPJ27_03945 [QRR05608.1]; FPJ27_23900 [QRR09319.1]; FPJ27_15570 [QRR07680.1]; FPJ27_31975 [QRR10763.1]; FPJ27_19250 [QRR08324.1]; FPJ27_23880 [QRR09315.1]; FPJ27_26715 (BcsA) [QRR09818.1]; FPJ27_29515 [QRR10327.1]; FPJ27_34340 [QRR11202.1]; FPJ27_07925 [QRR06365.1]; FPJ27_07000 [QRR06197.1]
GT2+GTnc (1): FPJ27_23860 [QRR09313.1]
GT4 (15): FPJ27_29645 [QRR10352.1]; FPJ27_23885 [QRR09316.1]; FPJ27_05145 [QRR05872.1]; FPJ27_10495 [QRR06803.1]; FPJ27_09190 [QRR06568.1]; FPJ27_07940 [QRR06368.1]; FPJ27_23935 [QRR09326.1]; FPJ27_31790 [QRR10727.1]; FPJ27_15050 [QRR07597.1]; FPJ27_07945 [QRR06369.1]; FPJ27_20625 [QRR08742.1]; FPJ27_03950 [QRR05609.1]; FPJ27_25360 [QRR09582.1]; FPJ27_10385 [QRR06787.1]; FPJ27_05765 [QRR05980.1]
GT9 (5): FPJ27_33695 (WaaF) [QRR11078.1]; FPJ27_31990 [QRR10766.1]; FPJ27_24380 (WaaC) [QRR09405.1]; FPJ27_31995 [QRR11715.1]; FPJ27_23960 (WaaC) [QRR09330.1]
GT19 (1): FPJ27_30270 [QRR10460.1]
GT20 (3): FPJ27_32395 (OtsA) [QRR10834.1]; FPJ27_25345 (OtsA) [QRR09579.1]; FPJ27_12100 (OtsA) [QRR07093.1]
GT21 (2): FPJ27_25415 [QRR09592.1]; FPJ27_17195 [QRR07963.1]
GT25 (1): FPJ27_01535 [QRR05184.1]
GT26 (1): FPJ27_05780 [QRR05983.1]
GT28 (2): FPJ27_16875 [QRR07907.1]; FPJ27_22310 (MurG) [QRR09027.1]
GT30 (1): FPJ27_23970 [QRR09332.1]
GT41 (1): FPJ27_20575 [QRR08732.1]
GT51 (8): FPJ27_17790 [QRR08064.1]; FPJ27_29985 [QRR10408.1]; FPJ27_22590 (MtgA) [QRR09080.1]; FPJ27_21410 [QRR08875.1]; FPJ27_17045 (PbpC) [QRR07934.1]; FPJ27_18710 [QRR08225.1]; FPJ27_12705 (PbpC) [QRR07196.1]; FPJ27_11210 [QRR06937.1]
GT83 (1): FPJ27_29500 [QRR10324.1]
GT84+GH189+GH94 (1): FPJ27_01280 [QRR05142.1]
GT102 (1): FPJ27_26430 [QRR09766.1]
GT104 (1): FPJ27_25245 (EarP) [QRR09563.1]
GT119 (2): FPJ27_22305 (FtsW) [QRR09026.1]; FPJ27_36325 (RodA) [QRR11572.1]
GT121 (1): FPJ27_31985 [QRR10765.1]
GTnc (4): FPJ27_23405 [QRR09230.1]; FPJ27_07930 [QRR06366.1]; FPJ27_06425 [QRR08413.1]; FPJ27_26445 [QRR09769.1]
PL5 (1): FPJ27_00745 [QRR05050.1]
CE4 (1): FPJ27_30075 (PuuE) [QRR10425.1]
CE4+GH153 (1): FPJ27_09830 (PgaB) [QRR06686.1]
CE9 (1): FPJ27_34700 (NagA) [QRR11269.1]
CE11 (1): FPJ27_22345 [QRR09034.1]
AA10 (1): FPJ27_14940 [QRR07580.1]
CBM32 (1): FPJ27_16775 [QRR07888.1]
CBM48+GH13 (3): FPJ27_02740 (TreZ) [QRR05390.1]; FPJ27_02730 (GlgB) [QRR05388.1]; FPJ27_02735 (GlgX) [QRR05389.1]
CBM50 (6): FPJ27_08825 [QRR06502.1]; FPJ27_29315 [QRR10289.1]; FPJ27_26210 [QRR09733.1]; FPJ27_12980 [QRR07246.1]; FPJ27_12600 [QRR07177.1]; FPJ27_29620 (LysM) [QRR10347.1]

This is Burkholderia sp. MS455.